Organism: Calidifontibacter indicus. Proteins placed by automatic annotation (unreviewed entries).

Other members. Genes: pafA (DFJ65_2198, A0A3D9URN6)

Pathway: protein pupylation (protein modification) in Calidifontibacter indicus.
